Organism: Beta vulgaris
Source: MapMan bin assignment (PLAZA 5.0)

ATPase component (1):
EL10Ac6g15362

Component (1):
EL10Ac3g06781

MapMan bin: Cell cycle organisation > mitosis and meiosis > meiotic recombination > meiotic crossover > FIGL1-FLIP meiotic crossover regulator complex
Identifier: 13.3.5.5.5
Parent bin: Cell cycle organisation > mitosis and meiosis > meiotic recombination > meiotic crossover
Child terms with annotated genes: Cell cycle organisation > mitosis and meiosis > meiotic recombination > meiotic crossover > FIGL1-FLIP meiotic crossover regulator complex > ATPase component FIGL1 (1); Cell cycle organisation > mitosis and meiosis > meiotic recombination > meiotic crossover > FIGL1-FLIP meiotic crossover regulator complex > component FLIP (1)
